Glycerophospholipid metabolism - Bordetella flabilis
KEGG pathway bfz00564
Organism: Bordetella flabilis (Prokaryotes > Bacteria > Betaproteobacteria > Bordetella)
Projected from a reference pathway through KEGG orthologs, so not all of it need apply to this organism.
Class: Metabolism > Lipid metabolism

[Phosphatidylcholine (PC) biosynthesis, PE => PC (module M00091, complete in this genome)]
1. Phosphatidylethanolamine => Phosphatidyl-N-methylethanolamine. S-Adenosyl-L-methionine + Phosphatidylethanolamine <=> S-Adenosyl-L-homocysteine + Phosphatidyl-N-methylethanolamine (R02056, EC 2.1.1.17). Catalysed by phosphatidylethanolamine/phosphatidyl-N-methylethanolamine N-methyltransferase: BAU07_13365.
2. Phosphatidyl-N-methylethanolamine => Phosphatidyl-N-dimethylethanolamine. S-Adenosyl-L-methionine + Phosphatidyl-N-methylethanolamine <=> S-Adenosyl-L-homocysteine + Phosphatidyl-N-dimethylethanolamine (R03424, EC 2.1.1.71). Catalysed by phosphatidylethanolamine/phosphatidyl-N-methylethanolamine N-methyltransferase: BAU07_13365.
3. Phosphatidyl-N-dimethylethanolamine => Phosphatidylcholine. S-Adenosyl-L-methionine + Phosphatidyl-N-dimethylethanolamine <=> S-Adenosyl-L-homocysteine + Phosphatidylcholine (R01320, EC 2.1.1.71). Catalysed by phosphatidylethanolamine/phosphatidyl-N-methylethanolamine N-methyltransferase: BAU07_13365.

[Phosphatidylethanolamine (PE) biosynthesis, PA => PS => PE (module M00093, complete in this genome)]
1. Phosphatidate => CDP-diacylglycerol. CTP + Phosphatidate <=> Diphosphate + CDP-diacylglycerol (R01799, EC 2.7.7.41). Catalysed by phosphatidate cytidylyltransferase: BAU07_15085.
2. CDP-diacylglycerol => Phosphatidylserine. CDP-diacylglycerol + L-Serine <=> CMP + Phosphatidylserine (R01800, EC 2.7.8.8). Catalysed by CDP-diacylglycerol---serine O-phosphatidyltransferase: BAU07_07295.
3. Phosphatidylserine => Phosphatidylethanolamine. Phosphatidylserine <=> Phosphatidylethanolamine + CO2 (R02055, EC 4.1.1.65). Catalysed by phosphatidylserine decarboxylase: BAU07_07290, BAU07_13405.

[Further reactions]
* 1,2-Diacyl-sn-glycerol => Phosphatidate. ATP + 1,2-Diacyl-sn-glycerol <=> ADP + Phosphatidate (R02240, EC 2.7.1.107). Catalysed by diacylglycerol kinase (ATP): BAU07_02965.
* Phosphatidylcholine => Choline phosphate + 1,2-Diacyl-sn-glycerol. Phosphatidylcholine + H2O <=> 1,2-Diacyl-sn-glycerol + Choline phosphate (R01312, EC 3.1.4.3). Catalysed by phospholipase C: BAU07_10540, BAU07_13555.
* sn-Glycero-3-phosphocholine => sn-Glycerol 3-phosphate + Choline. sn-Glycero-3-phosphocholine + H2O <=> Choline + sn-Glycerol 3-phosphate (R01030, EC 3.1.4.46). Catalysed by glycerophosphoryl diester phosphodiesterase: BAU07_11485.
* sn-Glycerol 3-phosphate <=> Glycerone phosphate. sn-Glycerol 3-phosphate + NAD+ <=> Glycerone phosphate + NADH + H+ (R00842, EC 1.1.1.94). Catalysed by glycerol-3-phosphate dehydrogenase (NAD(P)+): BAU07_24185.
* 1-Acyl-sn-glycerol 3-phosphate => Phosphatidate. Phosphatidate + CoA <=> 1-Acyl-sn-glycerol 3-phosphate + Acyl-CoA (R02241, EC 2.3.1.51). Catalysed by 1-acyl-sn-glycerol-3-phosphate acyltransferase: BAU07_20295, BAU07_22865.
* sn-Glycerol 3-phosphate <=> Glycerone phosphate. sn-Glycerol 3-phosphate + NADP+ <=> Glycerone phosphate + NADPH + H+ (R00844, EC 1.1.1.94). Catalysed by glycerol-3-phosphate dehydrogenase (NAD(P)+): BAU07_24185.
* sn-Glycerol 3-phosphate <=> Glycerone phosphate. sn-Glycerol 3-phosphate + FAD <=> Glycerone phosphate + FADH2 (R00848, EC 1.1.5.3). Catalysed by glycerol-3-phosphate dehydrogenase: BAU07_15895.
* sn-Glycerol 3-phosphate => 1-Acyl-sn-glycerol 3-phosphate. Acyl phosphate + sn-Glycerol 3-phosphate <=> 1-Acyl-sn-glycerol 3-phosphate + Orthophosphate (R12241, EC 2.3.1.275). Catalysed by acyl phosphate:glycerol-3-phosphate acyltransferase: BAU07_11290.
* Phosphatidylethanolamine => Ethanolamine phosphate + 1,2-Diacyl-sn-glycerol. Phosphatidylethanolamine + H2O <=> 1,2-Diacyl-sn-glycerol + Ethanolamine phosphate (R02052, EC 3.1.4.3). Catalysed by phospholipase C: BAU07_10540, BAU07_13555.
* sn-Glycero-3-phosphoethanolamine => Ethanolamine + sn-Glycerol 3-phosphate. sn-Glycero-3-phosphoethanolamine + H2O <=> Ethanolamine + sn-Glycerol 3-phosphate (R01470, EC 3.1.4.46). Catalysed by glycerophosphoryl diester phosphodiesterase: BAU07_11485.
* CDP-diacylglycerol => Phosphatidate. CDP-diacylglycerol + H2O <=> CMP + Phosphatidate (R01797, EC 3.6.1.26). Catalysed by CDP-diacylglycerol pyrophosphatase: BAU07_10615, BAU07_24590.
* CDP-diacylglycerol => Phosphatidylglycerophosphate. CDP-diacylglycerol + sn-Glycerol 3-phosphate <=> CMP + Phosphatidylglycerophosphate (R01801, EC 2.7.8.5). Catalysed by CDP-diacylglycerol---glycerol-3-phosphate 3-phosphatidyltransferase: BAU07_17705.
* Phosphatidylglycerophosphate => Phosphatidylglycerol. Phosphatidylglycerophosphate + H2O <=> Phosphatidylglycerol + Orthophosphate (R02029, EC 3.1.3.27). Catalysed by phosphatidylglycerophosphatase A: BAU07_02945.
* Phosphatidylglycerol => 1,2-Diacyl-sn-glycerol + 1,2-Diacyl-sn-glycerol. Phosphatidylglycerol + H2O <=> 1,2-Diacyl-sn-glycerol + sn-Glycerol 3-phosphate (R02027, EC 3.1.4.3). Catalysed by phospholipase C: BAU07_10540, BAU07_13555.
* Phosphatidylglycerol => Cardiolipin. 2 Phosphatidylglycerol <=> Cardiolipin + Glycerol (R07390, EC 2.7.8.-). Catalysed by cardiolipin synthase A/B: BAU07_09580, BAU07_18035, BAU07_19495, BAU07_24940.

[Modules complete in this genome]
* Phosphatidylcholine (PC) biosynthesis, PE => PC (M00091)
* Phosphatidylethanolamine (PE) biosynthesis, PA => PS => PE (M00093)
